EMBL GEMs Yuhushiella deserti CGMCC 4 5579: Pentose and glucuronate interconversions
Organism: Yuhushiella deserti CGMCC 4 5579
3 reactions and 3 genes.
The model file names no subsystems; reactions are grouped by the subsystem or pathway that their identifiers have in BiGG, VMH, KEGG or MetaCyc, so a group may be only a fragment of its pathway.

reaction | equation | compartment | EC | gene rule | PMID
Ribitol transport in via proton symporter | H+ [extracellular space] + Ribitol [extracellular space] -> H+ [cytosol] + Ribitol [cytosol] | several | - | - | -
Ribitol dehydrogenase | NAD+ + Ribitol <-> H+ + NADH + D-Ribulose | cytosol | 1.1.1.56 | WP_092530015.1 or WP_092533261.1 | -
RBK Dr | ATP + D-Ribulose -> ADP + H+ + D-Ribulose 5-phosphate | cytosol | 2.7.1.16, 2.7.1.47 | WP_092530660.1 | -